Ubiquinone biosynthesis in Listeria monocytogenes EGD-e

Genome GCF_000196035.1 (Bacilli); 1 of 9 orthologous groups present.

- UbiG, 2-polyprenyl-6-hydroxyphenol methylase (COG2227; EC 2.1.1.222): lmo1485 (NP_465010.1, 243 aa)
Not found in this genome: UbiC (COG3161), UbiA (COG0382), UbiD (COG0043), UbiX (COG0163), UbiH (COG0654), AarF (COG0661), COQ7 (COG2941), COQ4 (COG5031)
